Organism: Oryza sativa Kitaake
Source: MapMan bin assignment (PLAZA 5.0)

Genes assigned to this bin (5):
OsKitaake02g266200, OsKitaake04g209700, OsKitaake04g317700, OsKitaake06g227200, OsKitaake08g034300

MapMan bin: Solute transport > carrier-mediated transport > VIT family > iron cation transporter (VTL)
Identifier: 24.2.12.3
Parent bin: Solute transport > carrier-mediated transport > VIT family
